L-proline biosynthesis in Bifidobacterium felsineum

Class: Amino-acid biosynthesis. Proteins placed by automatic annotation (unreviewed entries).

Sub-pathway: L-glutamate 5-semialdehyde from L-glutamate
Step 1 of 2: glutamate 5-kinase (EC 2.7.2.11). Genes: proB (CSQ86_08450, A0A2M9HIA4)
  L-glutamate + ATP = L-glutamyl 5-phosphate + ADP [RHEA:14877]
Step 2 of 2: glutamate-5-semialdehyde dehydrogenase (EC 1.2.1.41). Genes: proA (CSQ86_09320, A0A2M9HHX3)
  L-glutamate 5-semialdehyde + phosphate + NADP(+) = L-glutamyl 5-phosphate + NADPH + H(+) [RHEA:19541]

Sub-pathway: L-proline from L-glutamate 5-semialdehyde
Step 1 of 1: pyrroline-5-carboxylate reductase (EC 1.5.1.2). Genes: proC (CSQ86_05845, A0A2M9HKR1)
  L-proline + NAD(+) = (S)-1-pyrroline-5-carboxylate + NADH + 2 H(+) [RHEA:14105]
  L-proline + NADP(+) = (S)-1-pyrroline-5-carboxylate + NADPH + 2 H(+) [RHEA:14109]
